signaling pathway pertinent to the brain and nervous system
Mus musculus, Rat Genome Database Pathway Ontology annotations

Those signaling pathways that are involved in or mediate the various aspects of nervous system and/or brain function.

Identifier: PW:0000059
Parent terms: is a signaling pathway
Child terms with annotated genes: neuron-to-neuron signaling pathways (288); Reelin signaling pathway (32); altered signaling pathway pertinent to the brain and nervous system (11); thyroid hormone signaling pathway (1); neurotrophic factor signaling pathway (133); sensory system signaling pathway (79)
Further genes annotated only to more specific terms: 474
Evidence codes: ISO sequence orthology

Genes annotated directly (1):
- Src (src proto-oncogene, non-receptor tyrosine kinase): ISO PMID:16600505
